Organism: Paenarthrobacter aurescens TC1 ATCC BAA-1386, genome GCF_000014925.1 (Actinomycetota); 7 of 9 orthologous groups of one pathway present.

- NadB, Aspartate oxidase (COG0029; EC 1.4.3.16): AAUR_RS12635 (WP_011775196.1, 620 aa)
  L-aspartate + O2 = iminosuccinate + H2O2
- NadA, Quinolinate synthase (COG0379; EC 2.5.1.72): AAUR_RS12640 (WP_011775197.1, 435 aa)
  iminosuccinate + dihydroxyacetone phosphate = quinolinate + phosphate + 2 H2O + H(+)
- NadC, Nicotinate-nucleotide pyrophosphorylase (COG0157; EC 2.4.2.19): AAUR_RS12630 (WP_011775195.1, 292 aa)
  nicotinate beta-D-ribonucleotide + CO2 + diphosphate = quinolinate + 5-phospho-alpha-D-ribose 1-diphosphate + 2 H(+)
- PncB, Nicotinate phosphoribosyltransferase (COG1488; EC 6.3.4.21): AAUR_RS12845 (WP_011775238.1, 442 aa)
  5-phospho-alpha-D-ribose 1-diphosphate + nicotinate + ATP + H2O = nicotinate beta-D-ribonucleotide + ADP + phosphate + diphosphate
- NadD, Nicotinate mononucleotide adenylyltransferase (COG1057; EC 2.7.7.18): AAUR_RS11780 (WP_011775039.1, 206 aa)
  nicotinate beta-D-ribonucleotide + ATP + H(+) = deamido-NAD(+) + diphosphate
- NadE, NAD+ synthase (COG0171; EC 6.3.1.5): AAUR_RS02595 (WP_011773275.1, 273 aa)
  deamido-NAD(+) + NH4(+) + ATP = AMP + diphosphate + NAD(+) + H(+)
- PncC, Nicotinamide mononucleotide deamidase (COG1546; EC 3.5.1.42): AAUR_RS07945 (WP_014921287.1, 170 aa)
  beta-nicotinamide D-ribonucleotide + H2O = nicotinate beta-D-ribonucleotide + NH4(+)
Not found in this genome: NadR (COG1056), NadR3 (COG3172)

Pathway or system: NAD biosynthesis.
